MapMan bin: RNA biosynthesis > transcriptional regulation > C2C2 transcription factor superfamily > transcription factor (YABBY)
Species: Eucalyptus grandis
Database: MapMan bin assignment (PLAZA 5.0)
Identifier: 15.5.1.4
Parent bin: RNA biosynthesis > transcriptional regulation > C2C2 transcription factor superfamily

Genes assigned to this bin (6):
LOC104421368 LOC104435591 LOC104435625 LOC104436916 LOC104442258 LOC104444384
